Tetrahydrofolate interconversion in Bison bison bison

Class: One-carbon metabolism. Proteins placed by automatic annotation (unreviewed entries).

Member: glycine hydroxymethyltransferase (EC 2.1.2.1). Genes: SHMT2 (A0A6P3HE48), SHMT1 (A0A6P3HPT9)
  (6R)-5,10-methylene-5,6,7,8-tetrahydrofolate + glycine + H2O = (6S)-5,6,7,8-tetrahydrofolate + L-serine [RHEA:15481]
Member: methylenetetrahydrofolate reductase (NADPH) (EC 1.5.1.53); methylenetetrahydrofolate reductase [NAD(P)H] (EC 1.5.1.20). Genes: MTHFR (A0A6P3I021)
  (6S)-5-methyl-5,6,7,8-tetrahydrofolate + NADP(+) = (6R)-5,10-methylene-5,6,7,8-tetrahydrofolate + NADPH + H(+) [RHEA:19817]
Member: methenyltetrahydrofolate cyclohydrolase (EC 3.5.4.9); formate--tetrahydrofolate ligase (EC 6.3.4.3). Genes: MTHFD1 (A0A6P3HR61)
  (6R)-5,10-methenyltetrahydrofolate + H2O = (6R)-10-formyltetrahydrofolate + H(+) [RHEA:23700]
  (6S)-5,6,7,8-tetrahydrofolate + formate + ATP = (6R)-10-formyltetrahydrofolate + ADP + phosphate [RHEA:20221]
Other members. Genes: MTHFD1L (A0A6P3H712)
